# RNA processing > pre-mRNA splicing > U6-associated LSm accessory ribonucleoprotein complex > component LSm8

Organism: Brassica oleracea
Source: MapMan bin assignment (PLAZA 5.0)

Genes assigned to this bin (2):
- BolC6t39008H
- BolC2t08297H

Identifier: 16.2.3.8
Parent bin: RNA processing > pre-mRNA splicing > U6-associated LSm accessory ribonucleoprotein complex
